# Nitrogen metabolism - Thioflavicoccus mobilis
KEGG pathway tmb00910
Organism: Thioflavicoccus mobilis (Prokaryotes > Bacteria > other Gammaproteobacteria > Thioflavicoccus)
Derived from the reference map by orthology, which does not show that the pathway is active here.
Class: Metabolism > Energy metabolism

The biological process of the nitrogen cycle is a complex interplay among different microorganisms catalyzing different reactions, where nitrogen is found in various oxidation states ranging from +5 in nitrate to -3 in ammonia. The core nitrogen cycle involves four reduction pathways and two oxidation pathways. Nitrogen fixation is the process of reducing atmospheric molecular nitrogen to ammonia, a biologically useful reduced form incorporated into amino acids and other vital compounds. The ability of fixing atmospheric nitrogen by the nitrogenase enzyme complex is present in restricted prokaryotes (diazotrophs). The other reduction pathways are assimilatory nitrate reduction and dissimilatory nitrate reduction both for conversion to ammonia, and denitrification. Denitrification is a respiration in which nitrate or nitrite is reduced as a terminal electron acceptor under low oxygen or anoxic conditions, producing gaseous nitrogen compounds (N2, NO and N2O) to the atmosphere. The two oxidation pathways are nitrification and anaerobic ammonium oxidation (anammox). Nitrification is the oxidation of ammonia (NH3) with oxygen into nitrite followed by the oxidation of nitrite into nitrate. The first step is performed by ammonia-oxidizing microorganisms (e.g., Nitrosomonas and Nitrosococcus) and the second step by nitrite-oxidizing microorganisms (e.g., Nitrobacter). Anammox is a biochemical process of oxidizing ammonium (NH4+) into dinitrogen gas (N2) using nitrite as an electron acceptor. It occurs in the anammoxosome, a membrane bound compartment inside the cytoplasm, of anammox bacteria (e.g., Planctomycetes).

Reactions:
  Nitrogen => Ammonia. 16 ATP + Nitrogen + 8 Reduced ferredoxin + 8 H+ + 16 H2O <=> 16 Orthophosphate + 16 ADP + 8 Oxidized ferredoxin + 2 Ammonia + Hydrogen (R05185, EC 1.18.6.1). Catalysed by nitrogenase molybdenum-iron protein alpha chain: Thimo_3244; nitrogenase iron protein NifH: Thimo_3245; nitrogenase molybdenum-iron protein beta chain: Thimo_3243.
  Hydroxylamine => Nitrite. Hydroxylamine + H2O + 4 Ferricytochrome c <=> Nitrite + 4 Ferrocytochrome c + 5 H+ (R10164, EC 1.7.2.6). Catalysed by hydroxylamine dehydrogenase: Thimo_1376.
  Ammonia => L-Glutamine. ATP + L-Glutamate + Ammonia <=> ADP + Orthophosphate + L-Glutamine (R00253, EC 6.3.1.2). Catalysed by glutamine synthetase: Thimo_3682.
  L-Glutamine => L-Glutamate. 2 L-Glutamate + 2 Oxidized ferredoxin <=> L-Glutamine + 2-Oxoglutarate + 2 Reduced ferredoxin + 2 H+ (R00021, EC 1.4.7.1). Catalysed by glutamate synthase (ferredoxin): Thimo_0090.
  L-Glutamate <=> Ammonia. L-Glutamate + NADP+ + H2O <=> 2-Oxoglutarate + Ammonia + NADPH + H+ (R00248, EC 1.4.1.13). Catalysed by glutamate synthase (NADPH) small chain: Thimo_1397, Thimo_0091.
  L-Glutamine => L-Glutamate. 2 L-Glutamate + NADP+ <=> L-Glutamine + 2-Oxoglutarate + NADPH + H+ (R00114, EC 1.4.1.13). Catalysed by glutamate synthase (NADPH) small chain: Thimo_1397, Thimo_0091.
  CO2 => HCO3-. HCO3- + H+ <=> CO2 + H2O (R10092, EC 4.2.1.1). Catalysed by carbonic anhydrase: Thimo_0714; carbonic anhydrase: Thimo_0919.
  Hydroxylamine => Ammonia. Ammonia + NAD+ + H2O <=> Hydroxylamine + NADH + H+ (R00143, EC 1.7.99.1). Catalysed by hydroxylamine reductase: Thimo_3368.

Modules complete in this genome:
  Nitrogen fixation, nitrogen => ammonia (M00175)
